AGORA2 Lachnospiraceae nov ERR2221181: Exchange/demand reaction
Organism: Lachnospiraceae nov ERR2221181
111 reactions and 111 genes.
Reactions are grouped by the subsystem they have in other AGORA2 strains.

1. Demand for ATP, Cytosolic
   ATP + Water → ADP + proton + hydrogenphosphate  (cytoplasm)

2. DNA replication
   → DNA replication  (cytoplasm)
   Genes: ERR2221181.contigs.RAST.CDS.2811 and ERR2221181.contigs.RAST.CDS.1965 and unknown gene and ERR2221181.contigs.RAST.CDS.2056 and ERR2221181.contigs.RAST.CDS.743 and ERR2221181.contigs.RAST.CDS.1294 and unknown gene and (ERR2221181.contigs.RAST.CDS.1233 or ERR2221181.contigs.RAST.CDS.747) and ERR2221181.contigs.RAST.CDS.1658 and ERR2221181.contigs.RAST.CDS.1431 and unknown gene and (ERR2221181.contigs.RAST.CDS.2750 or ERR2221181.contigs.RAST.CDS.1019) and ERR2221181.contigs.RAST.CDS.1511 and (ERR2221181.contigs.RAST.CDS.748 or ERR2221181.contigs.RAST.CDS.1234) and (ERR2221181.contigs.RAST.CDS.2403 or ERR2221181.contigs.RAST.CDS.688 or ERR2221181.contigs.RAST.CDS.1360) and (ERR2221181.contigs.RAST.CDS.525 or ERR2221181.contigs.RAST.CDS.1980 or ERR2221181.contigs.RAST.CDS.2173 or ERR2221181.contigs.RAST.CDS.2232) and unknown gene and ERR2221181.contigs.RAST.CDS.864 and ERR2221181.contigs.RAST.CDS.219 and ERR2221181.contigs.RAST.CDS.744 and ERR2221181.contigs.RAST.CDS.1510 and ERR2221181.contigs.RAST.CDS.2939 and unknown gene

3. Protein biosynthesis
   → Protein biosynthesis  (cytoplasm)
   Genes: ERR2221181.contigs.RAST.CDS.2115 and ERR2221181.contigs.RAST.CDS.922 and ERR2221181.contigs.RAST.CDS.2880 and ERR2221181.contigs.RAST.CDS.936 and (ERR2221181.contigs.RAST.CDS.672 or ERR2221181.contigs.RAST.CDS.1899) and ERR2221181.contigs.RAST.CDS.742 and ERR2221181.contigs.RAST.CDS.2301 and ERR2221181.contigs.RAST.CDS.1876 and ERR2221181.contigs.RAST.CDS.2447 and unknown gene and ERR2221181.contigs.RAST.CDS.1540 and ERR2221181.contigs.RAST.CDS.1865 and ERR2221181.contigs.RAST.CDS.3035 and ERR2221181.contigs.RAST.CDS.874 and ERR2221181.contigs.RAST.CDS.927 and ERR2221181.contigs.RAST.CDS.2881 and (ERR2221181.contigs.RAST.CDS.2979 or ERR2221181.contigs.RAST.CDS.2442) and ERR2221181.contigs.RAST.CDS.2888 and ERR2221181.contigs.RAST.CDS.3036 and ERR2221181.contigs.RAST.CDS.2941 and ERR2221181.contigs.RAST.CDS.129 and ERR2221181.contigs.RAST.CDS.931 and ERR2221181.contigs.RAST.CDS.1343 and ERR2221181.contigs.RAST.CDS.2020 and ERR2221181.contigs.RAST.CDS.1381 and ERR2221181.contigs.RAST.CDS.1361 and ERR2221181.contigs.RAST.CDS.923 and ERR2221181.contigs.RAST.CDS.930 and ERR2221181.contigs.RAST.CDS.788 and unknown genes and ERR2221181.contigs.RAST.CDS.925 and ERR2221181.contigs.RAST.CDS.291 and ERR2221181.contigs.RAST.CDS.1434 and ERR2221181.contigs.RAST.CDS.1589 and ERR2221181.contigs.RAST.CDS.1631 and ERR2221181.contigs.RAST.CDS.928 and ERR2221181.contigs.RAST.CDS.786 and ERR2221181.contigs.RAST.CDS.1359 and ERR2221181.contigs.RAST.CDS.292 and ERR2221181.contigs.RAST.CDS.687 and ERR2221181.contigs.RAST.CDS.938 and ERR2221181.contigs.RAST.CDS.939 and ERR2221181.contigs.RAST.CDS.934 and ERR2221181.contigs.RAST.CDS.929 and ERR2221181.contigs.RAST.CDS.1133 and ERR2221181.contigs.RAST.CDS.1653 and ERR2221181.contigs.RAST.CDS.2812 and ERR2221181.contigs.RAST.CDS.924 and ERR2221181.contigs.RAST.CDS.1277 and unknown gene and ERR2221181.contigs.RAST.CDS.733 and ERR2221181.contigs.RAST.CDS.932 and ERR2221181.contigs.RAST.CDS.1786 and ERR2221181.contigs.RAST.CDS.569 and ERR2221181.contigs.RAST.CDS.2443 and ERR2221181.contigs.RAST.CDS.2882 and ERR2221181.contigs.RAST.CDS.290 and ERR2221181.contigs.RAST.CDS.940 and ERR2221181.contigs.RAST.CDS.642 and ERR2221181.contigs.RAST.CDS.941 and ERR2221181.contigs.RAST.CDS.933 and unknown gene and ERR2221181.contigs.RAST.CDS.3079 and ERR2221181.contigs.RAST.CDS.643 and ERR2221181.contigs.RAST.CDS.2619 and ERR2221181.contigs.RAST.CDS.875 and ERR2221181.contigs.RAST.CDS.926 and ERR2221181.contigs.RAST.CDS.921 and ERR2221181.contigs.RAST.CDS.1459 and ERR2221181.contigs.RAST.CDS.937 and ERR2221181.contigs.RAST.CDS.2884 and ERR2221181.contigs.RAST.CDS.2889 and ERR2221181.contigs.RAST.CDS.2824 and ERR2221181.contigs.RAST.CDS.1273 and ERR2221181.contigs.RAST.CDS.128 and ERR2221181.contigs.RAST.CDS.935

4. RNA transcription
   → RNA transcription  (cytoplasm)
   Genes: unknown genes and ERR2221181.contigs.RAST.CDS.708 and unknown gene and ERR2221181.contigs.RAST.CDS.3038 and ERR2221181.contigs.RAST.CDS.2883 and (ERR2221181.contigs.RAST.CDS.2751 or ERR2221181.contigs.RAST.CDS.2749 or ERR2221181.contigs.RAST.CDS.1977) and ERR2221181.contigs.RAST.CDS.741 and unknown gene and ERR2221181.contigs.RAST.CDS.3037 and ERR2221181.contigs.RAST.CDS.865 and ERR2221181.contigs.RAST.CDS.1274 and ERR2221181.contigs.RAST.CDS.2058

Boundary reactions, cytoplasm, leaves the system: 4-Hydroxy-benzyl alcohol; 5-deoxyribose; Hydroquinone; Biotin.

Boundary reactions, cytoplasm, both ways: 4,5-dihydroxy-2,3-pentanedione; Produced biomass; Peptidoglycan polymer (n-1 subunits).

Boundary reactions, extracellular, both ways: meso-2,6-Diaminoheptanedioate; Acetate; N-acetyl-D-glucosamine; L-alanine; L-alanyl-L-aspartate; L-alanyl-L-glutamine; L-alanyl-L-glutamate; L-alanylglycine; L-alanyl-L-histidine; L-alanyl-L-leucine; L-alanyl-L-threonine; L-arabinose; Arbutin; L-arginine; L-asparagine; Biotin; calcium(2+); Cadmium; L-cysteinylglycine; Chloride; Carbon dioxide; Co2+; chromate; Cu2+; 2-deoxy-D-ribose; Ethanol; Fe2+; Fe3+; Folate; Formate; D-Fructose; D-Galactose; galactitol; D-Glucosamine; D-glucose; L-glutamine; L-glutamate; Glycyl-L-asparagine; Glycyl-L-aspartate; Glycerol; Gly-Cys; Glycyl-L-glutamine; Glycyl-L-glutamate; Glycylleucine; Glycyl-L-methionine; Glycylphenylalanine; Glycylproline; Glycyl-L-tyrosine; proton; Water; Hg2+; Hypoxanthine; L-isoleucine; potassium; L-lactate; L-leucine; L-lysine; Maltose; D-Mannose; Melibiose; D-Methionine; L-methionine; L-methionyl-L-alanine; L-methionine-R-sulfoxide; L-Methionine Sulfoxide; magnesium; Mn2+; D-Mannitol; Molybdate; Menaquinone 7; Sodium; Ammonium; NMN; O2; octadecanoate (n-C18:0); Ornithine; Lead; L-phenylalanine; Protoheme; hydrogenphosphate; (R)-Pantothenate; L-proline; Putrescine; Ubiquinone-8; D-ribose; Salicin; D-glucitol; Siroheme; sulfate; Spermidine; Succinate; Sucrose; Thiamin; Trehalose; L-tyrosine; uracil; L-valine; Xanthine; aldehydo-D-xylose; Zinc.